Organism: Triticum dicoccoides
Source: MapMan bin assignment (PLAZA 5.0)

Genes assigned to this bin (2):
- LOC119274999 (probable protein phosphatase 2C 1)
- LOC119267152 (probable protein phosphatase 2C 1)

MapMan bin: Photosynthesis > photophosphorylation > photosystem II > photosynthetic acclimation > regulatory phosphorylation > phosphatase (PBCP)
Identifier: 1.1.1.5.1.4
Parent bin: Photosynthesis > photophosphorylation > photosystem II > photosynthetic acclimation > regulatory phosphorylation
